# Fatty acid degradation - Sulfurimonas autotrophica
KEGG pathway sua00071
Organism: Sulfurimonas autotrophica (Prokaryotes > Bacteria > Campylobacterota > Sulfurimonas)
The steps and any description are KEGG's general ones. This genome's genes are matched to them by orthology.
Class: Metabolism > Lipid metabolism

Reactions:
Hexadecanoic acid <=> Palmitoyl-CoA. ATP + Hexadecanoic acid + CoA <=> AMP + Palmitoyl-CoA + Diphosphate (R01280, EC 6.2.1.3). Catalysed by long-chain-fatty-acid---CoA ligase: Saut_1071.
Acyl-carrier protein + Long-chain fatty acid <=> Long-chain acyl-[acyl-carrier protein]. ATP + Long-chain fatty acid + Acyl-carrier protein <=> AMP + Diphosphate + Long-chain acyl-[acyl-carrier protein] (R01406, EC 6.2.1.20). Catalysed by acyl-[acyl-carrier-protein]-phospholipid O-acyltransferase / long-chain-fatty-acid--[acyl-carrier-protein] ligase: Saut_1039.

Modules complete in this genome:
beta-Oxidation, acyl-CoA synthesis (M00086)
